Carbohydrate-active enzymes of one genome, by CAZy family (locus or protein name [GenBank protein]).
Glycoside Hydrolases (GH) in 56 proteins; GlycosylTransferases (GT) in 27 proteins; Carbohydrate-Binding Modules (CBM) in 13 proteins

GH1
  Spiaf_2170 [AFG38207.1]
  Spiaf_0357 [AFG36462.1]
GH3
  Spiaf_0792 [AFG36886.1]
  Spiaf_0288 [AFG36396.1]
  Spiaf_1045 [AFG37132.1]
GH13
  Spiaf_0100 [AFG36209.1]
  Spiaf_0110 [AFG36219.1]
  Spiaf_0155 [AFG36264.1]
  Spiaf_0303 [AFG36411.1]
  Spiaf_0689 [AFG36789.1]
  Spiaf_0707 [AFG36807.1]
  Spiaf_0989 [AFG37077.1]
  Spiaf_0994 [AFG37082.1]
  Spiaf_2269 [AFG38305.1]
  Spiaf_2347 [AFG38379.1]
  Spiaf_2351 [AFG38383.1]
  Spiaf_2357 [AFG38389.1]
  Spiaf_2481 [AFG38512.1]
  Spiaf_2580 [AFG38610.1]
  Spiaf_0120 [AFG36229.1]
  Spiaf_0297 [AFG36405.1]
  Spiaf_0475 (possible circular permutation) [AFG36578.1]
  Spiaf_0690 [AFG36790.1]
  Spiaf_0775 [AFG36869.1]
  Spiaf_0893 [AFG36982.1]
  Spiaf_1105 [AFG37192.1]
  Spiaf_1174 [AFG37253.1]
  Spiaf_2048 [AFG38096.1]
  Spiaf_2356 [AFG38388.1]
  Spiaf_2520 [AFG38550.1]
GH13+CBM20
  Spiaf_2522 [AFG38552.1]
GH23
  Spiaf_2644 [AFG38670.1]
  Spiaf_2734 [AFG38758.1]
GH30
  Spiaf_0704 [AFG36804.1]
GH31
  Spiaf_0135 [AFG36244.1]
GH32
  Spiaf_1283 [AFG37358.1]
GH36
  Spiaf_0279 [AFG36387.1]
GH39
  Spiaf_1232 [AFG37309.1]
GH42
  Spiaf_2392 [AFG38423.1]
GH43+CBM91
  Spiaf_1393 [AFG37459.1]
GH57
  Spiaf_2125 [AFG38173.1]
  Spiaf_1053 (fragment) [AFG37140.1]
GH63
  Spiaf_2854 [AFG38878.1]
GH65
  Spiaf_1195 [AFG37274.1]
  Spiaf_2492 [AFG38523.1]
GH77
  Spiaf_0101 [AFG36210.1]
  Spiaf_0688 [AFG36788.1]
GH94
  Spiaf_0702 [AFG36802.1]
GH161
  Spiaf_0701 [AFG36801.1]
GH176
  Spiaf_2792 [AFG38816.1]
GT1
  Spiaf_0648 [AFG36748.1]
GT2
  Spiaf_0028 [AFG36137.1]
  Spiaf_0035 [AFG36144.1]
  Spiaf_0037 [AFG36146.1]
  Spiaf_0038 [AFG36147.1]
  Spiaf_0048 [AFG36157.1]
  Spiaf_0259 [AFG36367.1]
GT3
  Spiaf_0522 [AFG36625.1]
GT4
  Spiaf_0014 [AFG36124.1]
  Spiaf_0039 [AFG36148.1]
  Spiaf_0093 [AFG36202.1]
  Spiaf_0762 [AFG36857.1]
  Spiaf_1284 [AFG37359.1]
  Spiaf_0049 [AFG36158.1]
  Spiaf_0060 [AFG36169.1]
  Spiaf_0092 [AFG36201.1]
GT4+GT4
  Spiaf_0059 [AFG36168.1]
GT5
  Spiaf_0790 [AFG36884.1]
GT20
  Spiaf_1194 [AFG37273.1]
GT28
  Spiaf_0588 [AFG36689.1]
GT35
  Spiaf_0693 [AFG36793.1]
GT51
  Spiaf_0345 [AFG36450.1]
  Spiaf_1914 [AFG37966.1]
  Spiaf_2254 [AFG38290.1]
  Spiaf_0451 [AFG36554.1]
GT119
  Spiaf_2119 [AFG38167.1]
  Spiaf_1508 [AFG37567.1]
CBM4+GH16
  Spiaf_0705 [AFG36805.1]
CBM26+GH13
  Spiaf_2521 [AFG38551.1]
CBM35
  Spiaf_0944 [AFG37033.1]
CBM41+CBM48+GH13
  Spiaf_2348 [AFG38380.1]
CBM48
  Spiaf_2360 [AFG38392.1]
CBM48+GH13
  Spiaf_2040 [AFG38088.1]
  Spiaf_2605 [AFG38631.1]
  Spiaf_0304 [AFG36412.1]
CBM50+CBM50
  Spiaf_0779 [AFG36873.1]
  Spiaf_1859 [AFG37916.1]

The entry described above is Spirochaeta africana DSM 8902.